FAD biosynthesis in Jatrophihabitans endophyticus

Class: Cofactor biosynthesis. Proteins placed by automatic annotation (unreviewed entries).

Sub-pathway: FAD from FMN
Step 1 of 1: FAD synthase (EC 2.7.7.2); riboflavin kinase (EC 2.7.1.26). Genes: SAMN05443575_2721 (A0A1M5MGM4)
  FMN + ATP + H(+) = FAD + diphosphate [RHEA:17237]
  riboflavin + ATP = FMN + ADP + H(+) [RHEA:14357]
